A KEGG organism pathway
Organism: Cellulosimicrobium cellulans (Prokaryotes > Bacteria > Actinomycetota > Cellulosimicrobium)
Genes are placed on KEGG's reference pathway by orthology. The organism may not use every step.

## Genes
  CBR64_07515: single-stranded DNA-binding protein [K03111]
  CBR64_15875: hypothetical protein [K03111]
  CBR64_07665: DNA replication/repair protein RecF [K03629]
  CBR64_00285: DNA repair protein RecO [K03584]
  CBR64_04790: recombination protein RecR [K06187]
  CBR64_16660: recombinase RecA [K03553]
  CBR64_19240: DNA polymerase I [K02335; EC 2.7.7.7]
  CBR64_18000: Holliday junction branch migration protein RuvA [K03550]
  CBR64_18005: Holliday junction branch migration DNA helicase RuvB [K03551; EC 5.6.2.4]
  CBR64_17995: crossover junction endodeoxyribonuclease RuvC [K01159; EC 3.1.21.10]
  CBR64_00885: ATP-dependent DNA helicase RecG [K03655; EC 5.6.2.4]
  CBR64_10980: exodeoxyribonuclease V [K03582; EC 3.1.11.5]
  CBR64_10985: exodeoxyribonuclease V subunit gamma [K03583; EC 3.1.11.5]
  CBR64_10975: exodeoxyribonuclease V subunit alpha [K03581; EC 3.1.11.5]
  CBR64_16955: DNA polymerase III subunit alpha [K02337; EC 2.7.7.7]
  CBR64_07655: DNA polymerase III subunit beta [K02338; EC 2.7.7.7]
  CBR64_04795: sugar ABC transporter permease [K02343; EC 2.7.7.7]
  CBR64_11980: DNA polymerase III subunit delta' [K02341; EC 2.7.7.7]
  CBR64_13820: DNA polymerase III subunit epsilon [K02342; EC 2.7.7.7]
  CBR64_05780: hypothetical protein [K02342; EC 2.7.7.7]
  CBR64_20170: endonuclease [K02342; EC 2.7.7.7]
  CBR64_18280: primosomal protein N' [K04066; EC 5.6.2.4]

This pathway is Homologous recombination - Cellulosimicrobium cellulans.
KEGG pathway cceu03440
Class: Genetic Information Processing > Replication and repair
